EMBL GEMs Roseivivax jejudonensis CECT 8625: TCA cycle
Organism: Roseivivax jejudonensis CECT 8625
3 reactions and 8 genes.
The model file names no subsystems; reactions are grouped by the subsystem or pathway that their identifiers have in BiGG, VMH, KEGG or MetaCyc, so a group may be only a fragment of its pathway.

1. Pyruvate carboxylase, EC 6.4.1.1
   ATP + Bicarbonate + Pyruvate → ADP + H+ + Oxaloacetate + Phosphate  (cytosol)
   Genes: WP_085789901.1 or WP_085792137.1 or WP_085792230.1 or (WP_085792844.1 and WP_085792845.1)

2. Pyruvate dehydrogenase (dihydrolipoamide dehydrogenase) reversible, EC 1.8.1.4
   NAD+ + Dihydrolipoamide → H+ + NADH + Lipoamide  (cytosol)
   Genes: WP_085790338.1 or WP_085792660.1

3. Oxoglutarate dehydrogenase (lipoamide), EC 1.2.4.2
   2-Oxoglutarate + H+ + Lipoamide ⇌ CO2 + S Succinyldihydrolipoamide  (cytosol)
   Genes: WP_085792666.1